7,8-dihydroneopterin triphosphate biosynthesis in Desulfosporosinus lacus DSM 15449

Class: Cofactor biosynthesis. Proteins placed by automatic annotation (unreviewed entries).

Sub-pathway: 7,8-dihydroneopterin triphosphate from GTP
Step 1 of 1: GTP cyclohydrolase I (EC 3.5.4.16). Genes: folE (SAMN02746098_01187, A0A1M5V3S0), folE (SAMN02746098_01644, A0A1M5WJ32)
  GTP + H2O = 7,8-dihydroneopterin 3'-triphosphate + formate + H(+) [RHEA:17473]
